# Lysosome - Anoplophora glabripennis (Asian longhorned beetle)
KEGG pathway agb04142
Organism: Anoplophora glabripennis (Asian longhorned beetle) (Eukaryotes > Animals > Insects > Coleoptera)
Genes are placed on KEGG's reference pathway by orthology. The organism may not use every step.
Class: Cellular Processes > Transport and catabolism

Lysosomes are membrane-delimited organelles in animal cells serving as the cell's main digestive compartment to which all sorts of macromolecules are delivered for degradation. They contain more than 40 hydrolases in an acidic environment (pH of about 5). After synthesis in the ER, lysosomal enzymes are decorated with mannose-6-phosphate residues, which are recognized by mannose-6-phosphate receptors in the trans-Golgi network. They are packaged into clathrin-coated vesicles and are transported to late endosomes. Substances for digestion are acquired by the lysosomes via a series of processes including endocytosis, phagocytosis, and autophagy.

Genes
* Chc (108915081): clathrin heavy chain [K04646]
* AP-2alpha (108906827): AP-2 complex subunit alpha [K11824]
* AP-2mu (108916589): AP-2 complex subunit mu [K11826]
* AP-2sigma (108909293): AP-2 complex subunit sigma [K11827]
* garnet (108903877): AP-3 complex subunit delta-1 [K12396]
* rb (108917011): AP-3 complex subunit beta-2 [K12397]
* carmine (108910164): AP-3 complex subunit mu-2 [K12398]
* or (108910563): AP-3 complex subunit sigma-2 isoform X1 [K12399]
* 108905907: biogenesis of lysosome-related organelles complex 1 subunit 1-like [K20185]
* 108913500: biogenesis of lysosome-related organelles complex 1 subunit 1-like [K20185]
* Blos2 (108914685): biogenesis of lysosome-related organelles complex 1 subunit 2 isoform X1 [K16750]
* Blos3 (108910186): biogenesis of lysosome-related organelles complex 1 subunit 3 [K20186]
* Blos4 (108905010): biogenesis of lysosome-related organelles complex 1 subunit 4 [K08366]
* Muted (108916971): biogenesis of lysosome-related organelles complex 1 subunit 5 isoform X1 [K20187]
* 108905906: biogenesis of lysosome-related organelles complex 1 subunit 6 [K20188]
* Snapin (108905943): SNAPIN protein homolog [K20002]
* Dysb (108904528): dysbindin [K20189]
* Snap29 (108911655): synaptosomal-associated protein 29 [K08509]
* 108909522: syntaxin-17 isoform X1 [K08491]
* 108910235: sulfatase-modifying factor 1 isoform X1 [K13444; EC 1.8.3.7]
* Gnptab (108908014): N-acetylglucosamine-1-phosphotransferase subunits alpha/beta [K08239; EC 2.7.8.17]
* AP-1gamma (108908777): AP-1 complex subunit gamma-1 [K12391]
* AP-1-2beta (108907043): AP-1 complex subunit beta-1 [K12392]
* AP-1mu (108905374): AP-1 complex subunit mu-1 [K12393]
* AP-1sigma (108905662): AP-1 complex subunit sigma-2 isoform X1 [K12394]
* Gga (108914565): ADP-ribosylation factor-binding protein GGA1 [K12404]
* 108916006: spatacsin [K19026]
* Sptz (108917315): zinc finger FYVE domain-containing protein 26 homolog [K19027]
* Cln3 (108911003): battenin [K12389]
* Vps29 (108903851): vacuolar protein sorting-associated protein 29 [K18467]
* Vps35 (108909307): vacuolar protein sorting-associated protein 35 [K18468]
* Vps26 (108904601): vacuolar protein sorting-associated protein 26B-like [K18466]
* Rab7 (108910929): ras-related protein Rab-7a [K07897; EC 3.6.5.2]
* 108917437: V-type proton ATPase catalytic subunit A [K02145; EC 7.1.2.2]
* Vha55 (108917149): V-type proton ATPase subunit B [K02147]
* Vha44 (108907587): V-type proton ATPase subunit C [K02148]
* 108910295: V-type proton ATPase subunit D [K02149]
* Vha26 (108909363): V-type proton ATPase subunit E [K02150]
* 108911480: V-type proton ATPase subunit F-like [K02151]
* Vha14-1 (108913638): V-type proton ATPase subunit F 1 [K02151]
* 108908130: V-type proton ATPase subunit G-like [K02152]
* 108909176: V-type proton ATPase subunit G-like [K02152]
* Vha13 (108915254): V-type proton ATPase subunit G [K02152]
* VhaSFD (108915068): V-type proton ATPase subunit H isoform X1 [K02144]
* Vha100-1 (108915775): V-type proton ATPase 116 kDa subunit a isoform X1 [K02154]
* 108917868: V-type proton ATPase 116 kDa subunit a isoform X1 [K02154]
* Vha100-2 (108917870): V-type proton ATPase 116 kDa subunit a [K02154]
* 108909094: V-type proton ATPase 21 kDa proteolipid subunit-like [K03661]
* Atp6v0b (108909579): V-type proton ATPase 21 kDa proteolipid subunit [K03661]
* 108909898: V-type proton ATPase 21 kDa proteolipid subunit-like [K03661]
* Vha16-1 (108911201): V-type proton ATPase 16 kDa proteolipid subunit [K02155]
* VhaAC39-1 (108915250): V-type proton ATPase subunit d [K02146]
* 108917814: V-type proton ATPase subunit e-like [K02153]
* VhaAC45 (108916973): V-type proton ATPase subunit S1 [K03662]
* Rbcn-3A (108904446): dmX-like protein 2 isoform X1 [K24155]
* rogdi (108904034): protein rogdi [K24628]
* Rbcn-3B (108910788): WD repeat-containing protein 7 isoform X1 [K24738]
* 108914751: lysosome-associated membrane glycoprotein 1-like [K06528]
* 108916242: mucin-2-like [K06528]
* 108917407: uncharacterized protein LOC108917407 [K28774]
* 108904592: CD63 antigen [K06497]
* 108908041: CD63 antigen-like [K06497]
* 108908056: CD63 antigen-like [K06497]
* 108908387: 23 kDa integral membrane protein-like [K06497]
* 108914668: CD63 antigen-like [K06497]
* Vamp7 (108911492): vesicle-associated membrane protein 7 [K08515]
* Arl8 (108910473): ADP-ribosylation factor-like protein 8 [K07955]
* 111693046: ADP-ribosylation factor-like protein 8B-A [K07955]
* Vps11 (108914960): vacuolar protein sorting-associated protein 11 homolog [K20179]
* Vps16A (108915209): vacuolar protein sorting-associated protein 16 homolog isoform X1 [K20180]
* dor (108915709): vacuolar protein sorting-associated protein 18 homolog [K20181]
* car (108908853): vacuolar protein sorting-associated protein 33A [K20182]
* Vps39 (108915331): vam6/Vps39-like protein [K20183]
* lt (108915055): vacuolar protein sorting-associated protein 41 homolog isoform X1 [K20184]
* 108910752: kxDL motif-containing protein CG10681 [K20818]
* BORCS5 (108907627): BLOC-1-related complex subunit 5 isoform X1 [K20819]
* BORCS6 (108917923): BLOC-1-related complex subunit 6 isoform X1 [K20820]
* BORCS7 (108903911): uncharacterized protein LOC108903911 [K20821]
* 108916740: BLOC-1-related complex subunit 8 homolog isoform X1 [K20822]
* Tor (108911584): serine/threonine-protein kinase Tor [K07203; EC 2.7.11.1]
* raptor (108907262): regulatory-associated protein of mTOR isoform X1 [K07204]
* Lst8 (108917129): target of rapamycin complex subunit lst8 [K08266]
* Tti1 (108909537): TELO2-interacting protein 1 homolog [K20403]
* RagA-B (108907532): ras-related GTP-binding protein A [K16185]
* RagC-D (108908244): ras-related GTP-binding protein C isoform X1 [K16186]
* Lamtor1 (108917115): ragulator complex protein LAMTOR1 [K20397]
* Lamtor2 (108906916): ragulator complex protein LAMTOR2 [K20398]
* Lamtor3 (108916785): ragulator complex protein LAMTOR3-A [K04370]
* Lamtor4 (108907282): ragulator complex protein LAMTOR4 homolog [K20399]
* Lamtor5 (108915021): ragulator complex protein LAMTOR5 [K16344]
* 108914790: TLD domain-containing protein 1 [K27947]
* 108909984: sodium-coupled neutral amino acid transporter 9 homolog [K14995]
* anchor (108909988): integral membrane protein GPR155 [K28455]
* FIG4 (108912601): polyphosphoinositide phosphatase [K22913; EC 3.1.3.-]
* 108905231: putative 1-phosphatidylinositol 3-phosphate 5-kinase [K00921; EC 2.7.1.150]
* 108916210: heparan-alpha-glucosaminide N-acetyltransferase [K10532; EC 2.3.1.78]
* 108916571: heparan-alpha-glucosaminide N-acetyltransferase-like [K10532; EC 2.3.1.78]
* 108912993: mucolipin-3-like [K04994]
* 108906500: lysosomal-associated transmembrane protein 4B [K12387]
* 108907002: protein Malvolio isoform X1 [K21398]
* 108907729: protein Malvolio [K21398]
* Cln7 (108911325): major facilitator superfamily domain-containing protein 8 [K12307]
* ClC-b (108910704): H(+)/Cl(-) exchange transporter 7 [K05016]
* 108904958: uncharacterized protein LOC108904958 [K23863]
* 108904164: two pore calcium channel protein 1 isoform X1 [K16896]
* Npc1a (108908570): Niemann-Pick C1 protein isoform X1 [K12385]
* 108909318: Niemann-Pick type protein homolog 1B [K12385]
* 108913969: protein patched homolog 1 isoform X1 [K12385]
* 108903202: uncharacterized protein LOC108903202 [K13443]
* 108903203: uncharacterized protein LOC108903203 [K13443]
* Npc2b (108903282): ecdysteroid-regulated 16 kDa protein [K13443]
* 108903284: uncharacterized protein LOC108903284 [K13443]
* 108903285: epididymal secretory protein E1-like [K13443]
* 108909386: protein NPC2 homolog [K13443]
* 108909387: mite group 2 allergen Gly d 2.02-like [K13443]
* 108909389: uncharacterized protein LOC108909389 [K13443]
* 108909390: epididymal secretory protein E1-like [K13443]
* Npc2c (108909403): mite group 2 allergen Der f 2 [K13443]
* 108911863: protein NPC2 homolog [K13443]
* 111692625: uncharacterized protein LOC111692625 [K13443]
* 111692626: uncharacterized protein LOC111692626 [K13443]
* 111692867: uncharacterized protein LOC111692867 [K13443]
* 108917168: ATP-binding cassette sub-family A member 5 [K05648]
* 108909494: vacuolar protein sorting-associated protein 13C-like [K19525]
* Vps13 (108913639): vacuolar protein sorting-associated protein 13 isoform X1 [K19525]
* Osbp (108904088): oxysterol-binding protein 1 isoform X1 [K20456]
* 108916156: oxysterol-binding protein-related protein 2 [K20174]
* 108907592: oxysterol-binding protein-related protein 3 isoform X1 [K20463]
* 108905032: equilibrative nucleoside transporter 1-like [K15014]
* 108906148: equilibrative nucleoside transporter 1-like [K15014]
* 108906707: equilibrative nucleoside transporter 1 [K15014]
* 108906712: equilibrative nucleoside transporter 3-like [K15014]
* 108906715: equilibrative nucleoside transporter 3-like [K15014]
* 108906716: equilibrative nucleoside transporter 3-like [K15014]
* 108906717: equilibrative nucleoside transporter 3-like [K15014]
* 108906718: equilibrative nucleoside transporter 3 [K15014]
* 108906719: equilibrative nucleoside transporter 2-like [K15014]
* 108906721: equilibrative nucleoside transporter 3-like [K15014]
* 108906733: equilibrative nucleoside transporter 3-like [K15014]
* 108906735: equilibrative nucleoside transporter 3 [K15014]
* 108906738: equilibrative nucleoside transporter 3 isoform X1 [K15014]
* 108906741: equilibrative nucleoside transporter 3-like [K15014]
* 108906742: equilibrative nucleoside transporter 3 isoform X1 [K15014]
* 108916110: equilibrative nucleoside transporter 3-like [K15014]
* 108916638: equilibrative nucleoside transporter 1-like [K15014]
* 111691436: equilibrative nucleoside transporter 1-like isoform X1 [K15014]
* 108906141: proton-coupled amino acid transporter-like protein pathetic isoform X1 [K14209]
* 108907659: proton-coupled amino acid transporter-like protein pathetic isoform X1 [K14209]
* 108907674: proton-coupled amino acid transporter-like protein CG1139 [K14209]
* 108907676: proton-coupled amino acid transporter-like protein CG1139 isoform X1 [K14209]
* 108908203: proton-coupled amino acid transporter 1 isoform X1 [K14209]
* path (108908307): proton-coupled amino acid transporter-like protein pathetic [K14209]
* 108915835: proton-coupled amino acid transporter-like protein pathetic isoform X1 [K14209]
* 108907811: cystinosin homolog [K12386]
* Ctns (108915478): cystinosin homolog [K12386]
* MFS10 (108903451): putative inorganic phosphate cotransporter [K12301]
* Picot (108905181): putative inorganic phosphate cotransporter isoform X1 [K12301]
* 108903776: cathepsin B-like [K01363; EC 3.4.22.1]
* 108903839: cathepsin B [K01363; EC 3.4.22.1]
* 108907040: cathepsin B [K01363; EC 3.4.22.1]
* 108907042: cathepsin B-like [K01363; EC 3.4.22.1]
* 108907044: cathepsin B-like [K01363; EC 3.4.22.1]
* 108908125: cathepsin B-like [K01363; EC 3.4.22.1]
* 108908268: cathepsin B [K01363; EC 3.4.22.1]
* 108908272: cathepsin B-like [K01363; EC 3.4.22.1]
* 108916593: LOW QUALITY PROTEIN: gut-specific cysteine proteinase-like [K01363; EC 3.4.22.1]
* 108916595: cathepsin B-like [K01363; EC 3.4.22.1]
* 108904972: aspartic proteinase A2-like [K01379; EC 3.4.23.5]
* 108906372: lysosomal aspartic protease [K01379; EC 3.4.23.5]
* 108903179: LOW QUALITY PROTEIN: cathepsin L1-like [K01365; EC 3.4.22.15]
* 108903187: cathepsin L1-like [K01365; EC 3.4.22.15]
* 108903189: cathepsin L1-like [K01365; EC 3.4.22.15]
* 108903190: cathepsin L1 [K01365; EC 3.4.22.15]
* 108914553: uncharacterized protein LOC108914553 [K01365; EC 3.4.22.15]
* 108914558: cathepsin L-like proteinase [K01365; EC 3.4.22.15]
* 108914559: cathepsin L-like proteinase [K01365; EC 3.4.22.15]
* 108915196: cathepsin L-like proteinase [K01365; EC 3.4.22.15]
* 108915520: cathepsin L1 [K01365; EC 3.4.22.15]
* 108915525: cathepsin L [K01365; EC 3.4.22.15]
* 108915527: cathepsin L1-like [K01365; EC 3.4.22.15]
* 108915529: cathepsin L-like proteinase [K01365; EC 3.4.22.15]
* 111691304: cathepsin L1-like [K01365; EC 3.4.22.15]
* 111691305: cathepsin L-like proteinase [K01365; EC 3.4.22.15]
* 108905390: cathepsin O [K01374; EC 3.4.22.42]
* 108903191: cathepsin L [K01368; EC 3.4.22.27]
* 108903193: cathepsin L [K01368; EC 3.4.22.27]
* 108909798: cathepsin L1-like [K01368; EC 3.4.22.27]
* 108914557: cathepsin L1 [K01368; EC 3.4.22.27]
* 108915519: cathepsin L-like proteinase [K01368; EC 3.4.22.27]
* 108907493: lysosomal alpha-glucosidase-like [K12316; EC 3.2.1.20]
* 108911591: lysosomal alpha-glucosidase-like [K12316; EC 3.2.1.20]
* 108904778: putative glucosylceramidase 4 [K01201; EC 3.2.1.45]
* 108905001: putative glucosylceramidase 3 [K01201; EC 3.2.1.45]
* 108906054: putative glucosylceramidase 3 [K01201; EC 3.2.1.45]
* 108910803: putative glucosylceramidase 3 [K01201; EC 3.2.1.45]
* 108910804: putative glucosylceramidase 3 [K01201; EC 3.2.1.45]
* 108916561: putative glucosylceramidase 3 [K01201; EC 3.2.1.45]
* 108917295: glucosylceramidase-like [K01201; EC 3.2.1.45]
* 111691997: putative glucosylceramidase 3 isoform X1 [K01201; EC 3.2.1.45]
* 111691998: putative glucosylceramidase 3 [K01201; EC 3.2.1.45]
* 111691999: putative glucosylceramidase 4 [K01201; EC 3.2.1.45]
* 111692841: putative glucosylceramidase 3 [K01201; EC 3.2.1.45]
* 108906514: alpha-L-iduronidase [K01217; EC 3.2.1.76]
* 108903557: alpha-N-acetylgalactosaminidase [K01204; EC 3.2.1.49]
* 108917130: alpha-N-acetylglucosaminidase isoform X1 [K01205; EC 3.2.1.50]
* 108910686: beta-glucuronidase-like [K01195; EC 3.2.1.31]
* 108910687: beta-glucuronidase [K01195; EC 3.2.1.31]
* 108910688: beta-glucuronidase [K01195; EC 3.2.1.31]
* 108910689: beta-glucuronidase-like [K01195; EC 3.2.1.31]
* 108907430: alpha-L-fucosidase [K01206; EC 3.2.1.51]
* Hexo2 (108905227): chitooligosaccharidolytic beta-N-acetylglucosaminidase [K12373; EC 3.2.1.52]
* 108917508: beta-hexosaminidase subunit beta-like [K12373; EC 3.2.1.52]
* Hexo1 (108917736): chitooligosaccharidolytic beta-N-acetylglucosaminidase isoform X1 [K12373; EC 3.2.1.52]
* 108914109: beta-mannosidase [K01192; EC 3.2.1.25]
* 108910284: lysosomal alpha-mannosidase [K12311; EC 3.2.1.24]
* 108910286: lysosomal alpha-mannosidase [K12311; EC 3.2.1.24]
* 108910287: lysosomal alpha-mannosidase [K12311; EC 3.2.1.24]
* 108914246: lysosomal alpha-mannosidase [K12311; EC 3.2.1.24]
* 108914248: lysosomal alpha-mannosidase [K12311; EC 3.2.1.24]
* 108914249: lysosomal alpha-mannosidase isoform X1 [K12311; EC 3.2.1.24]
* 108914252: lysosomal alpha-mannosidase [K12311; EC 3.2.1.24]
* 108914253: lysosomal alpha-mannosidase [K12311; EC 3.2.1.24]
* 108916042: hyaluronidase A-like [K01197; EC 3.2.1.35]
* 108904382: arylsulfatase B-like [K01135; EC 3.1.6.12]
* 108904791: arylsulfatase B-like isoform X1 [K01135; EC 3.1.6.12]
* 108911436: arylsulfatase B-like [K01135; EC 3.1.6.12]
* 108914912: arylsulfatase B [K01135; EC 3.1.6.12]
* 108915058: arylsulfatase B-like [K01135; EC 3.1.6.12]
* 108908534: N-acetylglucosamine-6-sulfatase-like [K01137; EC 3.1.6.14]
* 108908543: N-acetylglucosamine-6-sulfatase-like [K01137; EC 3.1.6.14]
* 111691362: N-acetylglucosamine-6-sulfatase-like [K01137; EC 3.1.6.14]
* 108911873: iduronate 2-sulfatase [K01136; EC 3.1.6.13]
* 108907276: N-sulphoglucosamine sulphohydrolase [K01565; EC 3.10.1.1]
* 108903638: lipase 3-like [K01052; EC 3.1.1.13]
* 108905159: lipase 3-like isoform X2 [K01052; EC 3.1.1.13]
* 108905160: lipase 1-like [K01052; EC 3.1.1.13]
* 108905171: lipase 3-like isoform X1 [K01052; EC 3.1.1.13]
* 108905173: lipase 3-like isoform X1 [K01052; EC 3.1.1.13]
* 108905361: lipase 3-like [K01052; EC 3.1.1.13]
* 108909210: lipase 3-like [K01052; EC 3.1.1.13]
* 108912075: lipase 3 [K01052; EC 3.1.1.13]
* 108912287: lipase 3 [K01052; EC 3.1.1.13]
* 108912304: lipase 3 [K01052; EC 3.1.1.13]
* 108911788: group XV phospholipase A2-like [K06129; EC 3.1.1.5]
* 108917377: plancitoxin-1 isoform X1 [K01158; EC 3.1.22.1]
* 108903512: prostatic acid phosphatase-like [K14410; EC 3.1.3.2]
* 108903971: prostatic acid phosphatase [K14410; EC 3.1.3.2]
* 108904061: prostatic acid phosphatase [K14410; EC 3.1.3.2]
* 108906985: lysosomal acid phosphatase isoform X2 [K14410; EC 3.1.3.2]
* 108906986: lysosomal acid phosphatase [K14410; EC 3.1.3.2]
* 108906987: testicular acid phosphatase homolog [K14410; EC 3.1.3.2]
* 108906995: testicular acid phosphatase homolog isoform X1 [K14410; EC 3.1.3.2]
* 108908006: lysosomal acid phosphatase-like [K14410; EC 3.1.3.2]
* 108908034: lysosomal acid phosphatase [K14410; EC 3.1.3.2]
* 108911289: lysosomal acid phosphatase [K14410; EC 3.1.3.2]
* 108913732: uncharacterized protein LOC108913732 [K14410; EC 3.1.3.2]
* 108916104: prostatic acid phosphatase [K14410; EC 3.1.3.2]
* 108906776: sphingomyelin phosphodiesterase-like [K12350; EC 3.1.4.12]
* 108908305: sphingomyelin phosphodiesterase isoform X1 [K12350; EC 3.1.4.12]
* 108904781: N(4)-(Beta-N-acetylglucosaminyl)-L-asparaginase [K01444; EC 3.5.1.26]
* 108911943: N(4)-(Beta-N-acetylglucosaminyl)-L-asparaginase [K01444; EC 3.5.1.26]
* Sap-r (108907894): uncharacterized protein LOC108907894 isoform X4 [K12382]
* 108911230: ganglioside GM2 activator [K12383]
* Ppt1 (108905197): palmitoyl-protein thioesterase 1 [K01074; EC 3.1.2.22]
* Ppt2 (108910206): lysosomal thioesterase PPT2 homolog [K01074; EC 3.1.2.22]
